Organism: Rhodovulum marinum. Proteins placed by automatic annotation (unreviewed entries).

Sub-pathway: glutathione from L-cysteine and L-glutamate
Step 2 of 2: glutathione synthase (EC 6.3.2.3). Genes: gshB (EV662_10939, A0A4R2PX94)
  gamma-L-glutamyl-L-cysteine + glycine + ATP = glutathione + ADP + phosphate + H(+) [RHEA:13557]

Pathway: glutathione biosynthesis (sulfur metabolism) in Rhodovulum marinum.
